Tyrosine metabolism in unclassified Clostridiales 5 (metagenomic species pangenome msp_0404)
Subsystem of Gut microbiome atlas model msp_0404, a genome-scale metabolic model of unclassified Clostridiales 5 (metagenomic species pangenome msp_0404). It holds 3 reactions.
The model file names no subsystems; reactions are grouped by the subsystem or pathway that their identifiers have in BiGG, VMH, KEGG or MetaCyc, so a group may be only a fragment of its pathway.

- ATP + CoA + H+ + 4-Hydroxyphenylacetate → PPi + AMP + 4-Hydroxyphenylacetyl-CoA in the cytosol. 4-Hydroxyphenylacetate:CoA ligase (AMP-forming) (EC 6.2.1.30, 6.2.1.-), no gene assigned.
- NADH + H+ + 4-Hydroxyphenylacetaldehyde → NAD + Tyrosol in the cytosol. 4-Hydroxyphenylethanol:NAD+ oxidoreductase (EC 1.1.1.90), no gene assigned.
- NADH + H+ + 3,4-Dihydroxymandelaldehyde → NAD + 3,4-Dihydroxyphenylethyleneglycol in the cytosol. 3,4-Dihydroxyphenylethyleneglycol:NAD+ oxidoreductase (EC 1.1.1.1), no gene assigned.